Pathway: Sphingolipid metabolism - Verrucomicrobia bacterium S94
KEGG pathway vbs00600
Organism: Verrucomicrobia bacterium S94 (Prokaryotes > Bacteria > Verrucomicrobiota > unclassified Verrucomicrobia)
Projected from a reference pathway through KEGG orthologs, so not all of it need apply to this organism.
Class: Metabolism > Lipid metabolism

Reactions
- Digalactosylceramide => Galactosylceramide. Digalactosylceramide + H2O <=> Galactosylceramide + D-Galactose (R04019, EC 3.2.1.22). Catalysed by alpha-galactosidase: EGM51_06215, EGM51_03195.
- Sulfatide => Galactosylceramide. Sulfatide + H2O <=> Galactosylceramide + Sulfate (R04856, EC 3.1.6.8). Catalysed by arylsulfatase A: EGM51_02595, EGM51_15920, EGM51_03275, EGM51_04770, EGM51_05300.
- Lactosylceramide => Glucosylceramide. Lactosylceramide + H2O <=> Glucosylceramide + D-Galactose (R03355, EC 3.2.1.23). Catalysed by beta-galactosidase: EGM51_06165, EGM51_06210, EGM51_05570, EGM51_15955, EGM51_07840, EGM51_14430, EGM51_01965, EGM51_04975, EGM51_04185, EGM51_00320, EGM51_01735, EGM51_06305, EGM51_00270.
- Lactosylceramide sulfate => Lactosylceramide. Lactosylceramide sulfate + H2O <=> Lactosylceramide + Sulfate (R12961, EC 3.1.6.8). Catalysed by arylsulfatase A: EGM51_02595, EGM51_15920, EGM51_03275, EGM51_04770, EGM51_05300.
- alpha-D-Galactosyl-(1->4)-beta-D-galactosyl-(1->4)-beta-D-glucosyl-(1<->1)-ceramide => Lactosylceramide. alpha-D-Galactosyl-(1->4)-beta-D-galactosyl-(1->4)-beta-D-glucosyl-(1<->1)-ceramide + H2O <=> D-Galactose + Lactosylceramide (R03618, EC 3.2.1.22). Catalysed by alpha-galactosidase: EGM51_06215, EGM51_03195.
